A KEGG organism pathway
Organism: Desulfoferula mesophila (Prokaryotes > Bacteria > Thermodesulfobacteriota > Desulfoferula)
Projected from a reference pathway through KEGG orthologs, so not all of it need apply to this organism.

Reactions
* Benzoyl phosphate => Benzoate. Benzoyl phosphate + H2O <=> Benzoate + Orthophosphate (R01421, EC 3.6.1.7). Catalysed by acylphosphatase: acyP (FAK_13910).
* Links Ferulate and Feruloyl-CoA. Ferulate + CoA + ATP <=> Feruloyl-CoA + Products of ATP breakdown (R05744, EC 6.2.1.34). Catalysed by trans-feruloyl-CoA synthase: FAK_17730.
* Phenol => 4-Hydroxybenzoate. 4-Hydroxybenzoate <=> Phenol + CO2 (R01238, EC 4.1.1.61). Catalysed by flavin prenyltransferase: ubiX (FAK_06510), ubiX (FAK_08800).
* Phenol => Phenolic phosphate. Phenol + ATP + H2O <=> Phenolic phosphate + AMP + Orthophosphate (R05625, EC 2.7.1.238). Catalysed by phenol phosphorylase subunit alpha: FAK_08860; phenol phosphorylase subunit beta: FAK_08850; phenol phosphorylase subunit delta gamma: FAK_08810.
* 3-Hydroxy-5-oxohexanoate => 3-Hydroxy-5-oxohexanoyl-CoA. 3-Hydroxy-5-oxohexanoate + Acetyl-CoA <=> 3-Hydroxy-5-oxohexanoyl-CoA + Acetate (R07832, EC 2.8.3.8). Catalysed by acetate CoA/acetoacetate CoA-transferase alpha subunit: scoA (FAK_26850).

This pathway is Aminobenzoate degradation - Desulfoferula mesophila.
KEGG pathway dmp00627
Class: Metabolism > Xenobiotics biodegradation and metabolism
